Benzoate degradation - Nocardia farcinica IFM 10152
KEGG pathway nfa00362
Organism: Nocardia farcinica IFM 10152 (Prokaryotes > Bacteria > Actinomycetota > Nocardia)
Projected from a reference pathway through KEGG orthologs, so not all of it need apply to this organism.
Class: Metabolism > Xenobiotics biodegradation and metabolism

[Catechol ortho-cleavage, catechol => 3-oxoadipate (module M00568, partly present)]
1. Catechol => cis,cis-Muconate. Catechol + Oxygen <=> cis,cis-Muconate (R00817, EC 1.13.11.1). Catalysed by catechol 1,2-dioxygenase: NFA_35220.
2. cis,cis-Muconate <=> (S)-5-Oxo-2,5-dihydrofuran-2-acetate. Reaction R06989. No gene is listed for this step.
3. (S)-5-Oxo-2,5-dihydrofuran-2-acetate <=> 2-Oxo-2,3-dihydrofuran-5-acetate (R06990, EC 5.3.3.4). Catalysed by muconolactone D-isomerase: NFA_35230.
4. 2-Oxo-2,3-dihydrofuran-5-acetate => 3-Oxoadipate. Reaction R02991. No gene is listed for this step.

[Further reactions]
- Cyclohexane-1-carboxylate => trans-4-Hydroxycyclohexanecarboxylate. Cyclohexane-1-carboxylate + 2 Reduced ferredoxin + Oxygen + 2 H+ <=> trans-4-Hydroxycyclohexanecarboxylate + 2 Oxidized ferredoxin + H2O (R13327, EC 1.14.15.40). Catalysed by 3-phenylpropionate/trans-cinnamate dioxygenase ferredoxin reductase component: NFA_12150, NFA_13240, NFA_33860; ferredoxin, 2Fe-2S: NFA_12140, NFA_33870.
- 2-Hydroxy-2,4-pentadienoate => 4-Hydroxy-2-oxopentanoate. 2-Hydroxy-2,4-pentadienoate + H2O <=> 4-Hydroxy-2-oxopentanoate (R02601, EC 4.2.1.80). Catalysed by 2-keto-4-pentenoate hydratase: NFA_30420, NFA_33180, NFA_4650.
- 4-Hydroxy-2-oxopentanoate => Acetaldehyde + Pyruvate. Acetaldehyde + Pyruvate <=> 4-Hydroxy-2-oxopentanoate (R00750, EC 4.1.3.39). Catalysed by 4-hydroxy 2-oxovalerate aldolase: NFA_30510, NFA_33200, NFA_4670.
- Acetaldehyde <=> Acetyl-CoA. Acetaldehyde + CoA + NAD+ <=> Acetyl-CoA + NADH + H+ (R00228, EC 1.2.1.10). Catalysed by acetaldehyde dehydrogenase: NFA_30500, NFA_33190, NFA_4660.
- 2-Hydroxymuconate semialdehyde => 2-Hydroxymuconate. 2-Hydroxymuconate semialdehyde + NAD+ + H2O <=> 2-Hydroxymuconate + NADH + H+ (R02762, EC 1.2.1.85). Catalysed by aminomuconate-semialdehyde/2-hydroxymuconate-6-semialdehyde dehydrogenase: NFA_30520.
- 2-Hydroxymuconate <=> gamma-Oxalocrotonate (R03966, EC 5.3.2.6). Catalysed by 4-oxalocrotonate tautomerase: NFA_30440.
- gamma-Oxalocrotonate => 2-Hydroxy-2,4-pentadienoate. gamma-Oxalocrotonate <=> 2-Hydroxy-2,4-pentadienoate + CO2 (R02602, EC 4.1.1.77). Catalysed by 2-oxo-3-hexenedioate decarboxylase: NFA_30430.
- 2-Maleylacetate => 3-Oxoadipate. 3-Oxoadipate + NAD+ <=> 2-Maleylacetate + NADH + H+ (R02988, EC 1.3.1.32). Catalysed by maleylacetate reductase: NFA_43640.
- 3-Oxoadipyl-CoA => Succinyl-CoA + Acetyl-CoA. Succinyl-CoA + Acetyl-CoA <=> CoA + 3-Oxoadipyl-CoA (R00829, EC 2.3.1.16). Catalysed by acetyl-CoA acyltransferase: NFA_20950, fadA8 (NFA_43320), fadA9 (NFA_46060), fadA2 (NFA_4890), fadA3 (NFA_5170), fadA12 (NFA_55420).
- 2-Maleylacetate => 3-Oxoadipate. 3-Oxoadipate + NADP+ <=> 2-Maleylacetate + NADPH + H+ (R02989, EC 1.3.1.32). Catalysed by maleylacetate reductase: NFA_43640.
- 2-Carboxy-2,5-dihydro-5-oxofuran-2-acetate <=> 2-Oxo-2,3-dihydrofuran-5-acetate. 2-Carboxy-2,5-dihydro-5-oxofuran-2-acetate <=> 2-Oxo-2,3-dihydrofuran-5-acetate + CO2 (R03470, EC 4.1.1.44). Catalysed by 4-carboxymuconolactone decarboxylase: NFA_25800, NFA_46600.
- 3-Hydroxypimeloyl-CoA => 3-Oxopimeloyl-CoA. 3-Hydroxypimeloyl-CoA + NAD+ <=> 3-Oxopimeloyl-CoA + NADH + H+ (R05305, EC 1.1.1.35). Catalysed by 3-hydroxyacyl-CoA dehydrogenase / enoyl-CoA hydratase / 3-hydroxybutyryl-CoA epimerase: fadB (NFA_2860).
- 3-Oxopimeloyl-CoA => Glutaryl-CoA. 3-Oxopimeloyl-CoA + CoA <=> Glutaryl-CoA + Acetyl-CoA (R05586, EC 2.3.1.16). Catalysed by acetyl-CoA acyltransferase: NFA_20950, fadA8, fadA9, fadA2, fadA3, fadA12.
- Glutaryl-CoA => Crotonoyl-CoA. Glutaryl-CoA + Electron-transferring flavoprotein <=> Crotonoyl-CoA + Reduced electron-transferring flavoprotein + CO2 (R02488, EC 1.3.8.6). Catalysed by glutaryl-CoA dehydrogenase: fadE41 (NFA_48280).
- Crotonoyl-CoA => (S)-3-Hydroxybutanoyl-CoA. (S)-3-Hydroxybutanoyl-CoA <=> Crotonoyl-CoA + H2O (R03026, EC 4.2.1.17). Catalysed by enoyl-CoA hydratase: echA8 (NFA_10410), echA17 (NFA_33800), echA18 (NFA_42890); 3-hydroxyacyl-CoA dehydrogenase / enoyl-CoA hydratase / 3-hydroxybutyryl-CoA epimerase: fadB.
- (S)-3-Hydroxybutanoyl-CoA => Acetoacetyl-CoA. (S)-3-Hydroxybutanoyl-CoA + NADP+ <=> Acetoacetyl-CoA + NADPH + H+ (R01976, EC 1.1.1.157). Catalysed by 3-hydroxybutyryl-CoA dehydrogenase: fadB2 (NFA_20450), fadB3 (NFA_21590), fadB4 (NFA_38400), fadB5 (NFA_52290).
- Acetoacetyl-CoA => Acetyl-CoA. 2 Acetyl-CoA <=> CoA + Acetoacetyl-CoA (R00238, EC 2.3.1.16, 2.3.1.9). Catalysed by acetyl-CoA C-acetyltransferase: fadA2, fadA3, fadA4 (NFA_10750), fadA (NFA_2850), fadA6 (NFA_34130), fadA10 (NFA_48350), NFA_5210, NFA_54450, fadA11 (NFA_54600); acetyl-CoA acyltransferase: NFA_20950, fadA8, fadA9, fadA2, fadA3, fadA12.
